Pathway: Cobalamin transport and metabolism - Mariniblastus fucicola
KEGG pathway mff04980
Organism: Mariniblastus fucicola (Prokaryotes > Bacteria > Planctomycetota > Mariniblastus)
Projected from a reference pathway through KEGG orthologs, so not all of it need apply to this organism.
Class: Organismal Systems > Digestive system

Interactions and regulation (reference wiring, genes placed by orthology)
Key: -> activation, -| inhibition, => induced expression, =| repressed expression, --- binding, -+- dissociation, ..> indirect effect, -/- lost interaction, ... state change.
yvqK -> Cob(II)alamin (binding/association)

Genes
yvqK (MFFC18_49090): Cob(I)yrinic acid a,c-diamide adenosyltransferase [K00798; EC 2.5.1.17]
metH (MFFC18_40470): Methionine synthase [K00548; EC 2.1.1.13]
